Tetrahydrofolate interconversion in Brevibacillus panacihumi W25

Class: One-carbon metabolism. Proteins placed by automatic annotation (unreviewed entries).

Member: glycine hydroxymethyltransferase (EC 2.1.2.1). Genes: glyA (T458_05665, V6MAJ8)
  (6R)-5,10-methylene-5,6,7,8-tetrahydrofolate + glycine + H2O = (6S)-5,6,7,8-tetrahydrofolate + L-serine [RHEA:15481]
Member: formate--tetrahydrofolate ligase (EC 6.3.4.3). Genes: fhs (T458_27685, V6M9Q5)
  (6S)-5,6,7,8-tetrahydrofolate + formate + ATP = (6R)-10-formyltetrahydrofolate + ADP + phosphate [RHEA:20221]
Member: methylenetetrahydrofolate dehydrogenase (NADP(+)) (EC 1.5.1.5); methenyltetrahydrofolate cyclohydrolase (EC 3.5.4.9). Genes: folD (T458_02340, V6ML21)
  (6R)-5,10-methylene-5,6,7,8-tetrahydrofolate + NADP(+) = (6R)-5,10-methenyltetrahydrofolate + NADPH [RHEA:22812]
  (6R)-5,10-methenyltetrahydrofolate + H2O = (6R)-10-formyltetrahydrofolate + H(+) [RHEA:23700]
Other members. Genes: T458_02900 (V6MDF4)
